Organism: Vibrio inusitatus NBRC 102082. Proteins placed by automatic annotation (unreviewed entries).

Sub-pathway: L-seryl-tRNA(Sec) from L-serine and tRNA(Sec)
Step 1 of 1: serine--tRNA ligase (EC 6.1.1.11). Genes: serS (VIN01S_07230, A0A4Y3HS06)
  tRNA(Sec) + L-serine + ATP = L-seryl-tRNA(Sec) + AMP + diphosphate + H(+) [RHEA:42580]
  tRNA(Ser) + L-serine + ATP = L-seryl-tRNA(Ser) + AMP + diphosphate + H(+) [RHEA:12292]

Pathway: selenocysteinyl-tRNA(Sec) biosynthesis (aminoacyl-trna biosynthesis) in Vibrio inusitatus NBRC 102082.
